Organism: Utricularia gibba
Source: MapMan bin assignment (PLAZA 5.0)

Genes assigned to this bin (1):
- unitig_578.g15956

MapMan bin: RNA biosynthesis > RNA polymerase II-dependent transcription > RNA polymerase-II assembly and nuclear import > nuclear import factor (GPN1/QQT2)
Identifier: 15.3.1.3
Parent bin: RNA biosynthesis > RNA polymerase II-dependent transcription > RNA polymerase-II assembly and nuclear import
